MapMan bin: Chromatin organisation > post-translational histone modification > histone acetylation > NuA4 histone acetyltransferase complex > module shared with NuA4/SWR1 complexes > component YAF9
Species: Panicum hallii
Database: MapMan bin assignment (PLAZA 5.0)
Identifier: 12.3.1.1.5.2
Parent bin: Chromatin organisation > post-translational histone modification > histone acetylation > NuA4 histone acetyltransferase complex > module shared with NuA4/SWR1 complexes

Genes assigned to this bin (1):
- Pahal.4G335100
